# Valine, leucine and isoleucine biosynthesis - Colossoma macropomum (tambaqui)
KEGG pathway cmao00290
Organism: Colossoma macropomum (tambaqui) (Eukaryotes > Animals > Fishes > Characiformes)
Projected from a reference pathway through KEGG orthologs, so not all of it need apply to this organism.
Class: Metabolism > Amino acid metabolism

Reactions
  3-Methyl-2-oxobutanoic acid => L-Valine. L-Valine + 2-Oxoglutarate <=> 3-Methyl-2-oxobutanoic acid + L-Glutamate (R01214, EC 2.6.1.42). Catalysed by branched-chain amino acid aminotransferase: bcat1 (118812614), bcat2 (118821138).
  (S)-3-Methyl-2-oxopentanoic acid => L-Isoleucine. L-Isoleucine + 2-Oxoglutarate <=> (S)-3-Methyl-2-oxopentanoic acid + L-Glutamate (R02199, EC 2.6.1.42). Catalysed by branched-chain amino acid aminotransferase: bcat1, bcat2.
  L-Threonine => 2-Oxobutanoate. L-Threonine <=> 2-Oxobutanoate + Ammonia (R00996, EC 4.3.1.19). Catalysed by threonine dehydratase: 118810651; L-serine/L-threonine ammonia-lyase: sdsl (118824011), 118827027.
  L-Leucine <=> 4-Methyl-2-oxopentanoate. L-Leucine + 2-Oxoglutarate <=> 4-Methyl-2-oxopentanoate + L-Glutamate (R01090, EC 2.6.1.42). Catalysed by branched-chain amino acid aminotransferase: bcat1, bcat2.

Compounds on the reference map, across all species
Pyruvate; Acetyl-CoA; 2-Oxobutanoate; L-Leucine; 3-Methyl-2-oxobutanoic acid; L-Valine; L-Threonine; 4-Methyl-2-oxopentanoate; L-Isoleucine; (S)-3-Methyl-2-oxopentanoic acid; 2-Methylmaleate; alpha-Isopropylmalate; (R)-2-Methylmalate; 2-Isopropylmaleate; 3-Hydroxy-3-methyl-2-oxobutanoic acid; (2S)-2-Isopropyl-3-oxosuccinate; (R)-2,3-Dihydroxy-3-methylbutanoate; (2R,3S)-3-Isopropylmalate; (S)-2-Aceto-2-hydroxybutanoate; (R)-2,3-Dihydroxy-3-methylpentanoate; (S)-2-Acetolactate; D-erythro-3-Methylmalate; (R)-3-Hydroxy-3-methyl-2-oxopentanoate

Related pathways
  Glycine, serine and threonine metabolism; Valine, leucine and isoleucine degradation; Pyruvate metabolism
